# Cellular respiration > oxidative phosphorylation > cytochrome c oxidase complex > accessory assembly components > component COX17

Organism: Oryza sativa ssp. indica
Source: MapMan bin assignment (PLAZA 5.0)

Genes assigned to this bin (2):
- OsR498G0917472900.01
- OsR498G0204928600.01

Identifier: 2.4.5.2.5
Parent bin: Cellular respiration > oxidative phosphorylation > cytochrome c oxidase complex > accessory assembly components
